Peptidoglycan biosynthesis in Agrobacterium fabrum str. C58

Class: Cell wall biogenesis. Proteins placed by automatic annotation (unreviewed entries).

Member: peptidoglycan glycosyltransferase (EC 2.4.99.28). Genes: mrcA (Atu1341, A9CJ77), Atu0931 (A9CJP9), pbpC (Atu0103, A9CKP7), pbpC (Atu3694, Q7CT38)
  [GlcNAc-(1->4)-Mur2Ac(oyl-L-Ala-gamma-D-Glu-L-Lys-D-Ala-D-Ala)](n)-di-trans,octa-cis-undecaprenyl diphosphate + beta-D-GlcNAc-(1->4)-Mur2Ac(oyl-L-Ala-gamma-D-Glu-L-Lys-D-Ala-D-Ala)-di-trans,octa-cis-undecaprenyl diphosphate = [GlcNAc-(1->4)-Mur2Ac(oyl-L-Ala-gamma-D-Glu-L-Lys-D-Ala-D-Ala)](n+1)-di-trans,octa-cis-undecaprenyl diphosphate + di-trans,octa-cis-undecaprenyl diphosphate + H(+) [RHEA:23708]
Member: UDP-N-acetylmuramoyl-tripeptide--D-alanyl-D-alanine ligase (EC 6.3.2.10). Genes: murF (Atu2098, A9CIA7)
  D-alanyl-D-alanine + UDP-N-acetyl-alpha-D-muramoyl-L-alanyl-gamma-D-glutamyl-meso-2,6-diaminopimelate + ATP = UDP-N-acetyl-alpha-D-muramoyl-L-alanyl-gamma-D-glutamyl-meso-2,6-diaminopimeloyl-D-alanyl-D-alanine + ADP + phosphate + H(+) [RHEA:28374]
Other members. Genes: Atu3331 (A9CF08), Atu2336 (A9CHZ5), Atu2133 (A9CI96), Atu1615 (A9CIV1), Atu1164 (A9CJF0), Atu0048 (A9CKS1), Atu3332 (Q7CS68), Atu3631 (Q7CSY6), Atu2764 (Q7CWB0), dac (Atu1499, Q7CZ43), Atu1293 (Q7CZK1), Atu0845 (Q7D0J6), Atu0844 (Q7D0J7), Atu0669 (Q7D0Z0), mviN (Atu0347, Q7D1M9), Atu5196 (Q7D3P1)
